Pyrimidine salvage in Arcobacter nitrofigilis DSM 7299

Genome GCF_000092245.1 (Campylobacterota); 4 of 11 orthologous groups present.

- SsnA, Cytosine deaminase (COG0402; EC 3.5.4.1): ARNIT_RS03750 (WP_013134562.1, 408 aa)
- Upp, Uracil phosphoribosyltransferase (COG0035; EC 2.4.2.9): ARNIT_RS11330 (WP_013136075.1, 207 aa)
- NrdB, Ribonucleotide reductase beta subunit (COG0208; EC 1.17.4.1): ARNIT_RS00455 (WP_013133905.1, 339 aa)
- NrdA, Ribonucleotide reductase alpha subunit (COG0209; EC 1.17.4.1): ARNIT_RS00450 (WP_013133904.1, 794 aa)
Not found in this genome: Cdd (COG0295), PyrR (COG2065), Udk (COG0572), DeoA (COG0213), Tdk (COG1435), Udp (COG2820), URH1 (COG1957)
